Vesicle trafficking > post-Golgi trafficking > clathrin coated vesicle (CCV) machinery > AP-5 cargo adaptor complex
Avicennia marina, MapMan bin assignment (PLAZA 5.0)

Identifier: 22.3.1.6
Parent bin: Vesicle trafficking > post-Golgi trafficking > clathrin coated vesicle (CCV) machinery
Child terms with annotated genes: Vesicle trafficking > post-Golgi trafficking > clathrin coated vesicle (CCV) machinery > AP-5 cargo adaptor complex > large subunit zeta (AP5Z) (1); Vesicle trafficking > post-Golgi trafficking > clathrin coated vesicle (CCV) machinery > AP-5 cargo adaptor complex > large subunit beta (AP5B) (1); Vesicle trafficking > post-Golgi trafficking > clathrin coated vesicle (CCV) machinery > AP-5 cargo adaptor complex > medium subunit mu (AP5M) (1)

Vesicle trafficking > post-Golgi trafficking > clathrin coated vesicle (CCV) machinery > AP-5 cargo adaptor complex > large subunit zeta (AP5Z) (1):
- MSTRG.6902

Vesicle trafficking > post-Golgi trafficking > clathrin coated vesicle (CCV) machinery > AP-5 cargo adaptor complex > large subunit beta (AP5B) (1):
- MSTRG.8077

Vesicle trafficking > post-Golgi trafficking > clathrin coated vesicle (CCV) machinery > AP-5 cargo adaptor complex > medium subunit mu (AP5M) (1):
- MSTRG.3975
